# Mismatch repair - Actinomyces marmotae
KEGG pathway amam03430
Organism: Actinomyces marmotae (Prokaryotes > Bacteria > Actinomycetota > Actinomyces)
The steps and any description are KEGG's general ones. This genome's genes are matched to them by orthology.
Class: Genetic Information Processing > Replication and repair

[Genes]
  HPC72_03165: ATP-dependent helicase [K03657; EC 5.6.2.4]
  HPC72_03395: ATP-dependent DNA helicase UvrD2 [K03657; EC 5.6.2.4]
  HPC72_07790: UvrD-helicase domain-containing protein [K03657; EC 5.6.2.4]
  HPC72_08680: exodeoxyribonuclease VII large subunit [K03601; EC 3.1.11.6]
  HPC72_08685: exodeoxyribonuclease VII small subunit [K03602; EC 3.1.11.6]
  HPC72_07055: single-stranded DNA-binding protein [K03111]
  HPC72_09820: single-stranded DNA-binding protein [K03111]
  dnaE (HPC72_04145): DNA polymerase III subunit alpha [K02337; EC 2.7.7.7]
  dnaN (HPC72_00010): DNA polymerase III subunit beta [K02338; EC 2.7.7.7]
  HPC72_00490: DNA polymerase III subunit gamma and tau [K02343; EC 2.7.7.7]
  holA (HPC72_04255): DNA polymerase III subunit delta [K02340; EC 2.7.7.7]
  HPC72_00900: DNA polymerase III subunit delta' [K02341; EC 2.7.7.7]
  HPC72_02640: DNA polymerase III subunit epsilon [K02342; EC 2.7.7.7]
  HPC72_04555: DEDD exonuclease domain-containing protein [K02342; EC 2.7.7.7]
  HPC72_01135: 3'-5' exonuclease [K02342; EC 2.7.7.7]
  ligA (HPC72_03680): NAD-dependent DNA ligase LigA [K01972; EC 6.5.1.2]
